GDP-alpha-D-mannose biosynthesis in Vibrio marinisediminis

Class: Nucleotide-sugar biosynthesis. Proteins placed by automatic annotation (unreviewed entries).

Sub-pathway: GDP-alpha-D-mannose from alpha-D-mannose 1-phosphate (GTP route)
Step 1 of 1: mannose-1-phosphate guanylyltransferase (EC 2.7.7.13). Genes: H2O73_18565 (A0A7W2IVT7)
  alpha-D-mannose 1-phosphate + GTP + H(+) = GDP-alpha-D-mannose + diphosphate [RHEA:15229]
